Pathway: Vitamin B6 metabolism - Sporisorium graminicola
KEGG pathway sgra00750
Organism: Sporisorium graminicola (Eukaryotes > Fungi > Basidiomycetes > Ustilaginomycetes)
Genes are placed on KEGG's reference pathway by orthology. The organism may not use every step.
Class: Metabolism > Metabolism of cofactors and vitamins

Reactions:
* 2-Oxo-3-hydroxy-4-phosphobutanoate <=> O-Phospho-4-hydroxy-L-threonine. O-Phospho-4-hydroxy-L-threonine + 2-Oxoglutarate <=> 2-Oxo-3-hydroxy-4-phosphobutanoate + L-Glutamate (R05085, EC 2.6.1.52). Catalysed by phosphoserine aminotransferase: EX895_002891.
* D-Ribose 5-phosphate + D-Glyceraldehyde 3-phosphate + L-Glutamine => Pyridoxal phosphate. D-Ribose 5-phosphate + D-Glyceraldehyde 3-phosphate + L-Glutamine <=> Pyridoxal phosphate + L-Glutamate + 3 H2O + Orthophosphate (R10089, EC 4.3.3.6). Catalysed by pyridoxal 5'-phosphate synthase pdxS subunit: EX895_001253; pyridoxal 5'-phosphate synthase pdxT subunit: EX895_003723.
* O-Phospho-4-hydroxy-L-threonine => 4-Hydroxy-L-threonine. O-Phospho-4-hydroxy-L-threonine + H2O <=> 4-Hydroxy-L-threonine + Orthophosphate (R05086, EC 4.2.3.1). Catalysed by threonine synthase: EX895_002295.
* Pyridoxine <=> Pyridoxal. Pyridoxine + NADP+ <=> Pyridoxal + NADPH + H+ (R01708, EC 1.1.1.65). Catalysed by pyridoxine 4-dehydrogenase: EX895_005891.
* Pyridoxal => Pyridoxal phosphate. ATP + Pyridoxal <=> ADP + Pyridoxal phosphate (R00174, EC 2.7.1.35). Catalysed by pyridoxine kinase: EX895_005326.
* Pyridoxal phosphate => Pyridoxal. Pyridoxal phosphate + H2O <=> Pyridoxal + Orthophosphate (R00173, EC 3.1.3.74). Catalysed by pyridoxal phosphate phosphatase PHOSPHO2: EX895_004599.
* Pyridoxine => Pyridoxine phosphate. ATP + Pyridoxine <=> ADP + Pyridoxine phosphate (R01909, EC 2.7.1.35). Catalysed by pyridoxine kinase: EX895_005326.
* Pyridoxine phosphate => Pyridoxine. Pyridoxine + Orthophosphate <=> Pyridoxine phosphate + H2O (R01911, EC 3.1.3.74). Catalysed by pyridoxal phosphate phosphatase PHOSPHO2: EX895_004599.
* Pyridoxamine => Pyridoxamine phosphate. ATP + Pyridoxamine <=> ADP + Pyridoxamine phosphate (R02493, EC 2.7.1.35). Catalysed by pyridoxine kinase: EX895_005326.
* Pyridoxamine phosphate => Pyridoxamine. Pyridoxamine + Orthophosphate <=> Pyridoxamine phosphate + H2O (R02494, EC 3.1.3.74). Catalysed by pyridoxal phosphate phosphatase PHOSPHO2: EX895_004599.

Modules complete in this genome:
* Pyridoxal phosphate biosynthesis, R5P + glyceraldehyde-3P + glutamine => pyridoxal-P (M00916)
